L-threonine biosynthesis

Organism: Catharanthus roseus
Source: CroseusCyc enzyme list, placed on PMN pathways by enzyme name (computationally predicted pathway/genome database)

Reactions in order:
1. L-homoserine + ATP => H+ + O-phospho-L-homoserine + ADP (EC 2.7.1.39; HOMOSERKIN-RXN)
   enzyme: homoserine kinase, encoded by CRO_137091, CRO_111427
2. O-phospho-L-homoserine + H2O => phosphate + L-threonine (EC 4.2.3.1; THRESYN-RXN)
   enzyme: threonine synthase, encoded by CRO_125636

Genes (3): CRO_137091, CRO_111427, CRO_125636

Identifier: HOMOSER-THRESYN-PWY
Pathway class: L-threonine Biosynthesis
Part of: superpathway of L-threonine biosynthesis; superpathway of L-isoleucine biosynthesis I; superpathway of L-lysine, L-threonine and L-methionine biosynthesis II
Linked pathways: L-threonine -> L-isoleucine biosynthesis I (from threonine); L-homoserine -> L-homoserine biosynthesis
Evidence in the reference record: experimental

Summary (from the reference record of this pathway):
General Background: The amino-acid L-aspartate is central to the synthesis of several other amino-acids (see superpathway of lysine, threonine and methionine biosynthesis II), amongst those is L-threonine. Although the pathway presented here starts from L-homoserine, the branch point in aspartate metabolism leading to threonine is O-phospho-L-homoserine. The conversion of L-homoserine into L-threonine involves two enzymes: homoserine kinase and threonine synthase. Both of these steps are catalyzed in the chloroplast.
